A KEGG organism pathway
Organism: Thermococcus argininiproducens (Prokaryotes > Archaea > Methanobacteriota > Thermococcus)
The steps and any description are KEGG's general ones. This genome's genes are matched to them by orthology.

## Reactions
* Daidzin => Daidzein. Daidzin + H2O <=> Daidzein + beta-D-Glucose (R13051, EC 3.2.1.21). Catalysed by beta-glucosidase: K1720_06000.
* Genistin => Genistein. Genistin + H2O <=> Genistein + beta-D-Glucose (R13052, EC 3.2.1.21). Catalysed by beta-glucosidase: K1720_06000.
* Isoquercitrin => Quercetin. Isoquercitrin + H2O <=> Quercetin + beta-D-Glucose (R13065, EC 3.2.1.21). Catalysed by beta-glucosidase: K1720_06000.
* Naringenin 7-O-beta-D-glucoside => Naringenin. Naringenin 7-O-beta-D-glucoside + H2O <=> Naringenin + beta-D-Glucose (R13081, EC 3.2.1.21). Catalysed by beta-glucosidase: K1720_06000.

Name of this pathway: Degradation of flavonoids - Thermococcus argininiproducens
KEGG pathway thei00946
Class: Metabolism > Biosynthesis of other secondary metabolites
